Tryptophan metabolism in Campylobacter hominis ATCC BAA 381
Subsystem of AGORA2 Campylobacter hominis ATCC BAA 381, a genome-scale metabolic model of Campylobacter hominis ATCC BAA 381, version 2.01. It holds 9 reactions and 11 genes.

1. anthranilate synthase (ANS), EC 4.1.3.27
   chorismate + L-glutamine → anthranilate + L-glutamate + H+ + Pyruvate  (cytosol)
   Genes: 360107.7.715_2_5.peg or 360107.7.716_2_5.peg
   MetaNetX MNXR32743

2. anthranilate phosphoribosyltransferase (ANPRT), EC 2.4.2.18
   anthranilate + 5-Phospho-alpha-D-ribose 1-diphosphate → Diphosphate + N-(5-Phospho-D-ribosyl)anthranilate  (cytosol)
   Genes: 360107.7.715_2_5.peg or 360107.7.716_2_5.peg
   MetaNetX MNXR68365

3. phosphoribosylanthranilate isomerase (PRAI), EC 5.3.1.24
   N-(5-Phospho-D-ribosyl)anthranilate ⇌ 1-(2-Carboxyphenylamino)-1-deoxy-D-ribulose 5-phosphate  (cytosol)
   Genes: 360107.7.1226_6.peg
   MetaNetX MNXR4422

4. indole-3-glycerol-phosphate synthase (IGPS), EC 4.1.1.48
   1-(2-Carboxyphenylamino)-1-deoxy-D-ribulose 5-phosphate + H+ → C-(3-Indolyl)-glycerol 3-phosphate + CO2 + H2O  (cytosol)
   Genes: 360107.7.1276_9.peg
   MetaNetX MNXR3091

5. tryptophan synthase (indoleglycerol phosphate) (TRPS1), EC 4.2.1.20
   C-(3-Indolyl)-glycerol 3-phosphate + L-serine → Glyceraldehyde 3-phosphate + H2O + L-tryptophan  (cytosol)
   Genes: 360107.7.1227_11.peg or 360107.7.1228_10.peg
   MetaNetX MNXR7565

6. tryptophan transaminase (TRPTA), EC 2.6.1.27
   2-Oxoglutarate + L-tryptophan ⇌ L-glutamate + Indolepyruvate  (cytosol)
   Genes: 360107.7.peg.1251

7. tryptophan synthase (indoleglycerol phosphate) (TRPS3), EC 4.1.2.8, 4.2.1.20
   C-(3-Indolyl)-glycerol 3-phosphate → Glyceraldehyde 3-phosphate + Indole  (cytosol)
   Genes: 6666666.58932.peg.1267 and 6666666.58932.peg.1268

8. tryptophan synthase (indole) (TRPS2), EC 4.2.1.122, 4.2.1.20
   Indole + L-serine → H2O + L-tryptophan  (cytosol)
   Genes: 6666666.58932.peg.1267 and 6666666.58932.peg.1268

9. anthranilate synthase 2 (ANS2), EC 4.1.3.27
   chorismate + Ammonium → anthranilate + H2O + H+ + Pyruvate  (cytosol)
   Genes: 6666666.58932.peg.742 and 6666666.58932.peg.743
   MetaNetX MNXR81688